Glycolysis / Gluconeogenesis - Alysiella filiformis
KEGG pathway aff00010
Organism: Alysiella filiformis (Prokaryotes > Bacteria > Betaproteobacteria > Alysiella)
Derived from the reference map by orthology, which does not show that the pathway is active here.
Class: Metabolism > Carbohydrate metabolism

## Glycolysis, core module involving three-carbon compounds (module M00002, complete in this genome)
1) Glycerone phosphate <=> D-Glyceraldehyde 3-phosphate. D-Glyceraldehyde 3-phosphate <=> Glycerone phosphate (R01015, EC 5.3.1.1). Catalysed by triosephosphate isomerase (TIM): H3L97_00700.
2) D-Glyceraldehyde 3-phosphate <=> 3-Phospho-D-glyceroyl phosphate. D-Glyceraldehyde 3-phosphate + Orthophosphate + NAD+ <=> 3-Phospho-D-glyceroyl phosphate + NADH + H+ (R01061, EC 1.2.1.12). Catalysed by glyceraldehyde 3-phosphate dehydrogenase (phosphorylating): gap (H3L97_02645).
3) 3-Phospho-D-glyceroyl phosphate <=> 3-Phospho-D-glycerate. ATP + 3-Phospho-D-glycerate <=> ADP + 3-Phospho-D-glyceroyl phosphate (R01512, EC 2.7.2.3). Catalysed by phosphoglycerate kinase: H3L97_01690.
4) 3-Phospho-D-glycerate <=> 2-Phospho-D-glycerate. 2-Phospho-D-glycerate <=> 3-Phospho-D-glycerate (R01518, EC 5.4.2.11). Catalysed by 2,3-bisphosphoglycerate-dependent phosphoglycerate mutase: H3L97_01180, H3L97_05800.
5) 2-Phospho-D-glycerate <=> Phosphoenolpyruvate. 2-Phospho-D-glycerate <=> Phosphoenolpyruvate + H2O (R00658, EC 4.2.1.11). Catalysed by enolase 1/2/3: eno (H3L97_07530).
6) Phosphoenolpyruvate => Pyruvate. ATP + Pyruvate <=> ADP + Phosphoenolpyruvate (R00200, EC 2.7.1.40). Catalysed by pyruvate kinase: pyk (H3L97_11120).

## Pyruvate oxidation, pyruvate => acetyl-CoA (module M00307, complete in this genome)
1) Pyruvate + Thiamin diphosphate => 2-(alpha-Hydroxyethyl)thiamine diphosphate. Pyruvate + Thiamin diphosphate <=> 2-(alpha-Hydroxyethyl)thiamine diphosphate + CO2 (R00014, EC 1.2.4.1). Catalysed by pyruvate dehydrogenase E1 component: aceE (H3L97_08270).
2) 2-(alpha-Hydroxyethyl)thiamine diphosphate + Enzyme N6-(lipoyl)lysine <=> [Dihydrolipoyllysine-residue acetyltransferase] S-acetyldihydrolipoyllysine + Thiamin diphosphate (R03270, EC 1.2.4.1). Catalysed by pyruvate dehydrogenase E1 component: aceE.
3) [Dihydrolipoyllysine-residue acetyltransferase] S-acetyldihydrolipoyllysine <=> Acetyl-CoA + Enzyme N6-(dihydrolipoyl)lysine. Acetyl-CoA + Enzyme N6-(dihydrolipoyl)lysine <=> CoA + [Dihydrolipoyllysine-residue acetyltransferase] S-acetyldihydrolipoyllysine (R02569, EC 2.3.1.12). Catalysed by pyruvate dehydrogenase E2 component (dihydrolipoyllysine-residue acetyltransferase): aceF (H3L97_08250).
* Alternative to steps 1-3: Pyruvate => Acetyl-CoA. Pyruvate + CoA + NAD+ <=> Acetyl-CoA + CO2 + NADH + H+ (R00209, EC 1.2.1.104). Catalysed by pyruvate dehydrogenase E1 component: aceE; dihydrolipoyl dehydrogenase: lpdA (H3L97_01485), lpdA (H3L97_08110), H3L97_11210; pyruvate dehydrogenase E2 component (dihydrolipoyllysine-residue acetyltransferase): aceF.
4) Enzyme N6-(dihydrolipoyl)lysine <=> Enzyme N6-(lipoyl)lysine. Enzyme N6-(dihydrolipoyl)lysine + NAD+ <=> Enzyme N6-(lipoyl)lysine + NADH + H+ (R07618, EC 1.8.1.4). Catalysed by dihydrolipoyl dehydrogenase: lpdA, H3L97_11210.

## Glycolysis (Embden-Meyerhof pathway), glucose => pyruvate (module M00001, partly present)
1) alpha-D-Glucose => alpha-D-Glucose 6-phosphate. ATP + alpha-D-Glucose <=> ADP + alpha-D-Glucose 6-phosphate (R01786, EC 2.7.1.2). Catalysed by glucokinase: H3L97_03785.
2) alpha-D-Glucose 6-phosphate <=> D-Fructose 6-phosphate (R13199, EC 5.3.1.9). Catalysed by glucose-6-phosphate isomerase: pgi (H3L97_01315).
3) D-Fructose 6-phosphate => D-Fructose 1,6-bisphosphate. Reaction R00756 or R05805. No gene is listed for this step.
4) D-Fructose 1,6-bisphosphate <=> Glycerone phosphate + D-Glyceraldehyde 3-phosphate (R01068, EC 4.1.2.13). Catalysed by fructose-bisphosphate aldolase, class II: H3L97_05445.
5) Glycerone phosphate <=> D-Glyceraldehyde 3-phosphate. Reaction R01015 (H3L97_00700), as in step 1 of module M00002.
6) D-Glyceraldehyde 3-phosphate <=> 3-Phospho-D-glyceroyl phosphate. Reaction R01061 (gap), as in step 2 of module M00002.
7) 3-Phospho-D-glyceroyl phosphate <=> 3-Phospho-D-glycerate. Reaction R01512 (H3L97_01690), as in step 3 of module M00002.
8) 3-Phospho-D-glycerate <=> 2-Phospho-D-glycerate. Reaction R01518 (H3L97_01180, H3L97_05800), as in step 4 of module M00002.
9) 2-Phospho-D-glycerate <=> Phosphoenolpyruvate. Reaction R00658 (eno), as in step 5 of module M00002.
10) Phosphoenolpyruvate => Pyruvate. Reaction R00200 (pyk), as in step 6 of module M00002.

## Further reactions
* D-Fructose 1,6-bisphosphate => D-Fructose 6-phosphate. D-Fructose 1,6-bisphosphate + H2O <=> D-Fructose 6-phosphate + Orthophosphate (R00762, EC 3.1.3.11). Catalysed by fructose-1,6-bisphosphatase I: H3L97_10175.
* alpha-D-Glucose <=> beta-D-Glucose (R01602, EC 5.1.3.3). Catalysed by aldose 1-epimerase: H3L97_09910.
* beta-D-Glucose => beta-D-Glucose 6-phosphate. ATP + beta-D-Glucose <=> ADP + beta-D-Glucose 6-phosphate (R01600, EC 2.7.1.2). Catalysed by glucokinase: H3L97_03785.
* alpha-D-Glucose 6-phosphate <=> beta-D-Glucose 6-phosphate (R02739, EC 5.3.1.9). Catalysed by glucose-6-phosphate isomerase: pgi.
* alpha-D-Glucose 6-phosphate <=> beta-D-Fructose 6-phosphate (R02740, EC 5.3.1.9). Catalysed by glucose-6-phosphate isomerase: pgi.
* Pyruvate <=> Phosphoenolpyruvate. ATP + Pyruvate + H2O <=> AMP + Phosphoenolpyruvate + Orthophosphate (R00199, EC 2.7.9.2). Catalysed by pyruvate, water dikinase: ppsA (H3L97_06170).
* (S)-Lactate <=> Pyruvate. (S)-Lactate + NAD+ <=> Pyruvate + NADH + H+ (R00703, EC 1.1.1.27). Catalysed by L-lactate dehydrogenase: H3L97_02395.
* Ethanol <=> Acetaldehyde. Ethanol + NADP+ <=> Acetaldehyde + NADPH + H+ (R00746, EC 1.1.1.2). Catalysed by alcohol dehydrogenase (NADP+): H3L97_04640.

## Modules complete in this genome
* Glycolysis, core module involving three-carbon compounds (M00002)
* Pyruvate oxidation, pyruvate => acetyl-CoA (M00307)
